LPS lipid A biosynthesis in Granulosicoccus antarcticus IMCC3135

Class: Bacterial outer membrane biogenesis. Proteins placed by automatic annotation (unreviewed entries).

Member: UDP-N-acetylglucosamine diphosphorylase (EC 2.7.7.23); glucosamine-1-phosphate N-acetyltransferase (EC 2.3.1.157). Genes: glmU (IMCC3135_33470, A0A2Z2P314)
  N-acetyl-alpha-D-glucosamine 1-phosphate + UTP + H(+) = UDP-N-acetyl-alpha-D-glucosamine + diphosphate [RHEA:13509]
  alpha-D-glucosamine 1-phosphate + acetyl-CoA = N-acetyl-alpha-D-glucosamine 1-phosphate + CoA + H(+) [RHEA:13725]
Member: UDP-3-O-(3-hydroxymyristoyl)glucosamine N-acyltransferase (EC 2.3.1.191). Genes: lpxD_2 (IMCC3135_25480, A0A2Z2NZE4)
  a UDP-3-O-[(3R)-3-hydroxyacyl]-alpha-D-glucosamine + a (3R)-hydroxyacyl-[ACP] = a UDP-2-N,3-O-bis[(3R)-3-hydroxyacyl]-alpha-D-glucosamine + holo-[ACP] + H(+) [RHEA:53836]
Member: lipid-A-disaccharide synthase (EC 2.4.1.182). Genes: lpxB (IMCC3135_25465, A0A2Z2NXG5)
  a lipid X + a UDP-2-N,3-O-bis[(3R)-3-hydroxyacyl]-alpha-D-glucosamine = a lipid A disaccharide + UDP + H(+) [RHEA:67828]
